Glycolate biosynthesis in Brevundimonas bullata

Class: Organic acid metabolism. Proteins placed by automatic annotation (unreviewed entries).

Sub-pathway: glycolate from 2-phosphoglycolate
Step 1 of 1: phosphoglycolate phosphatase (EC 3.1.3.18). Genes: HNP32_001459 (A0A7W7N2V7)
  2-phosphoglycolate + H2O = glycolate + phosphate [RHEA:14369]
